Glycerophospholipid metabolism in Spiroplasma chrysopicola DF-1

Class: Membrane lipid metabolism. Proteins placed by automatic annotation (unreviewed entries).

Member: glycerol-3-phosphate dehydrogenase [NAD(P)(+)] (EC 1.1.1.94); glycerol-3-phosphate dehydrogenase (NAD(+)) (EC 1.1.1.8). Genes: gpsA (SCHRY_v1c02930, R4U314)
  sn-glycerol 3-phosphate + NAD(+) = dihydroxyacetone phosphate + NADH + H(+) [RHEA:11092]
  sn-glycerol 3-phosphate + NADP(+) = dihydroxyacetone phosphate + NADPH + H(+) [RHEA:11096]
